Organism: Brassica napus
Source: PlantRegMap
Method: promoter motif matches that lie in conserved elements or pass the FunTFBS conservation filter

Targets with a functional binding site (FunTFBS) (290):
BnaA01g00150D BnaA01g00500D BnaA01g04350D BnaA01g10350D BnaA01g10430D BnaA01g12670D BnaA01g20190D BnaA01g23190D BnaA01g25980D BnaA01g32500D BnaA01g33610D BnaA01g34360D BnaA02g00520D BnaA02g04400D BnaA02g04660D BnaA02g06600D BnaA02g11760D BnaA02g15860D BnaA02g16520D BnaA02g17660D BnaA02g22540D BNAA02G23910D BnaA02g25690D BnaA02g30080D BnaA02g34070D
BnaA02g36180D BnaA02g36970D BnaA03g02150D BnaA03g02240D BnaA03g03000D BnaA03g11880D BnaA03g12180D BnaA03g12200D BnaA03g14150D BnaA03g16400D BnaA03g18100D BnaA03g18320D BnaA03g18480D BnaA03g30730D BnaA03g50200D BnaA03g52140D BnaA03g54860D BnaA03g55320D BnaA04g01910D BnaA04g02170D BnaA04g05510D BnaA04g05850D BnaA04g07220D BnaA04g13680D BnaA04g15790D
BnaA04g19600D BnaA04g21950D BnaA04g23700D BnaA04g23990D BnaA04g25700D BnaA04g25710D BnaA04g26370D BnaA04g26380D BnaA05g02800D BnaA05g09210D BnaA05g09480D BnaA05g18340D BnaA05g18600D BnaA05g19600D BnaA05g21460D BnaA05g24980D BnaA05g26980D BnaA05g27720D BnaA05g29000D BnaA05g31810D BnaA05g33670D BnaA05g34680D BnaA06g04010D BnaA06g12110D BnaA06g17230D
BnaA06g21010D BnaA06g23270D BnaA06g25880D BnaA06g33640D BnaA06g35160D BnaA06g35960D BnaA06g36890D BnaA07g01830D BnaA07g07460D BnaA07g17490D BnaA07g26870D BnaA07g28030D BnaA07g28630D BnaA07g29170D BnaA07g30050D BnaA07g30700D BnaA07g32640D BnaA07g33210D BnaA07g33460D BnaA07g34850D BnaA07g35630D BnaA07g36920D BnaA07g37280D BnaA08g06410D BnaA08g09220D
BnaA08g12380D BnaA08g14460D BnaA08g17980D BnaA08g18030D BnaA08g18370D BnaA08g18460D BnaA08g19630D BnaA08g27250D BnaA08g27950D BnaA08g30240D BnaA09g03380D BnaA09g04550D BnaA09g07380D BnaA09g07700D BnaA09g09680D BnaA09g09690D BnaA09g09700D BNAA09G26810D BnaA09g26820D BNAA09G26990D BnaA09g37040D BnaA09g37050D BnaA09g37750D BnaA09g43160D BnaA09g49050D
BnaA09g52060D BnaA09g55160D BnaA10g01480D BnaA10g06220D BnaA10g09180D BnaA10g12730D BnaA10g18410D BnaA10g19390D BnaA10g23420D BnaA10g26620D BnaA10g27950D BnaA10g28130D BnaAnng00120D BnaAnng02130D BnaAnng04990D BnaAnng07560D BnaAnng11640D BnaAnng16490D BnaAnng21200D BnaAnng23500D BnaAnng33500D BNAANNG36160D BnaAnng39650D BnaC01g05810D BnaC01g10620D
BnaC01g16240D BnaC01g33200D BnaC01g39680D BnaC01g43890D BnaC02g03480D BnaC02g06440D BnaC02g14180D BnaC02g16150D BnaC02g20610D BnaC02g22330D BnaC02g25780D BnaC02g33490D BnaC02g35040D BnaC02g36480D BnaC02g39390D BnaC02g40380D BnaC02g41620D BnaC03g00060D BnaC03g01280D BnaC03g02540D BnaC03g08510D BnaC03g08520D BnaC03g09920D BnaC03g17120D BnaC03g19750D
BnaC03g21620D BnaC03g21830D BnaC03g21960D BnaC03g33930D BnaC03g36030D BnaC03g36040D BnaC03g42260D BnaC03g48030D BnaC03g51420D BnaC03g55770D BnaC03g64010D BnaC03g65180D BnaC03g72590D BnaC04g08410D BnaC04g27000D BnaC04g28440D BnaC04g31120D BnaC04g35950D BnaC04g38770D BnaC04g43980D BNAC04G47750D BnaC04g49600D BnaC04g49610D BNAC04G53490D BnaC05g01510D
BnaC05g03250D BnaC05g03260D BnaC05g04370D BnaC05g04540D BnaC05g04550D BnaC05g09360D BnaC05g09380D BnaC05g13850D BnaC05g17910D BnaC05g18320D BNAC05G20180D BnaC05g30720D BnaC05g31760D BnaC05g33830D BnaC05g44110D BnaC05g46400D BnaC05g49290D BnaC05g49300D BnaC06g01270D BnaC06g07650D BnaC06g08360D BnaC06g08370D BnaC06g14920D BnaC06g15070D BnaC06g16090D
BnaC06g21850D BnaC06g24180D BnaC06g30610D BnaC06g31200D BnaC06g38010D BnaC06g40560D BnaC06g42070D BnaC07g03160D BnaC07g04600D BnaC07g09170D BnaC07g10810D BnaC07g14500D BnaC07g16470D BnaC07g22800D BnaC07g25550D BnaC07g25560D BnaC07g37250D BnaC07g37260D BnaC07g39590D BnaC07g43880D BnaC07g44250D BnaC08g00040D BnaC08g00050D BnaC08g00540D BnaC08g05910D
BnaC08g06930D BnaC08g08610D BnaC08g11250D BnaC08g12110D BnaC08g13660D BnaC08g20330D BNAC08G22320D BnaC08g23910D BnaC08g31260D BnaC08g34160D BnaC08g40020D BnaC08g43380D BnaC09g07300D BnaC09g12140D BnaC09g14920D BnaC09g26540D BnaC09g40490D BnaC09g41970D BnaC09g44150D BnaC09g45020D BnaCnng14810D BnaCnng18550D BnaCnng18680D BnaCnng27710D BnaCnng30670D
BNACNNG32520D BnaCnng32930D BnaCnng35670D BnaCnng37980D BnaCnng38560D BnaCnng39650D BnaCnng45300D BnaCnng51060D BnaCnng57000D BnaCnng67590D BnaCnng67650D BNACNNG68830D BnaCnng69780D BnaCnng74470D BnaUnng02430D

Regulon: BnaC07g35130D targets
